# Vitamin B6 metabolism - Spiractinospora alimapuensis
KEGG pathway saiu00750
Organism: Spiractinospora alimapuensis (Prokaryotes > Bacteria > Actinomycetota > Spiractinospora)
The steps and any description are KEGG's general ones. This genome's genes are matched to them by orthology.
Class: Metabolism > Metabolism of cofactors and vitamins

[Reactions]
D-Ribose 5-phosphate + D-Glyceraldehyde 3-phosphate + L-Glutamine => Pyridoxal phosphate. D-Ribose 5-phosphate + D-Glyceraldehyde 3-phosphate + L-Glutamine <=> Pyridoxal phosphate + L-Glutamate + 3 H2O + Orthophosphate (R10089, EC 4.3.3.6). Catalysed by pyridoxal 5'-phosphate synthase pdxS subunit: pdxS (J4H86_24270); pyridoxal 5'-phosphate synthase pdxT subunit: pdxT (J4H86_24265).
O-Phospho-4-hydroxy-L-threonine => 4-Hydroxy-L-threonine. O-Phospho-4-hydroxy-L-threonine + H2O <=> 4-Hydroxy-L-threonine + Orthophosphate (R05086, EC 4.2.3.1). Catalysed by threonine synthase: thrC (J4H86_00040), J4H86_00260, J4H86_11480, J4H86_15180, thrC (J4H86_26980).
Pyridoxal => Pyridoxal phosphate. ATP + Pyridoxal <=> ADP + Pyridoxal phosphate (R00174, EC 2.7.1.35). Catalysed by pyridoxine kinase: thiD (J4H86_14560).
4-Pyridoxolactone => 4-Pyridoxate. 4-Pyridoxolactone + H2O <=> 4-Pyridoxate (R02992, EC 3.1.1.27). Catalysed by 4-pyridoxolactonase: J4H86_00440.
Pyridoxine => Pyridoxine phosphate. ATP + Pyridoxine <=> ADP + Pyridoxine phosphate (R01909, EC 2.7.1.35). Catalysed by pyridoxine kinase: thiD.
Pyridoxamine => Pyridoxamine phosphate. ATP + Pyridoxamine <=> ADP + Pyridoxamine phosphate (R02493, EC 2.7.1.35). Catalysed by pyridoxine kinase: thiD.

[Modules complete in this genome]
Pyridoxal phosphate biosynthesis, R5P + glyceraldehyde-3P + glutamine => pyridoxal-P (M00916)
